Methylglyoxal degradation in Pseudolabrys taiwanensis

Class: Secondary metabolite metabolism. Proteins placed by automatic annotation (unreviewed entries).

Sub-pathway: (R)-lactate from methylglyoxal
Step 2 of 2: hydroxyacylglutathione hydrolase (EC 3.1.2.6). Genes: gloB (DW352_16935, A0A345ZYR2)
  an S-(2-hydroxyacyl)glutathione + H2O = a 2-hydroxy carboxylate + glutathione + H(+) [RHEA:21864]
